A KEGG organism pathway
Organism: Dissulfurispira thermophila (Prokaryotes > Bacteria > Nitrospirota > Dissulfurispira)
Genes are placed on KEGG's reference pathway by orthology. The organism may not use every step.

Reaction sequence 1:
Step 1: D-Fructose 6-phosphate + D-Glyceraldehyde 3-phosphate <=> D-Erythrose 4-phosphate + D-Xylulose 5-phosphate (R01067, EC 2.2.1.1). Catalysed by transketolase: JZK55_00130, JZK55_00140.
Step 2: D-Erythrose 4-phosphate + D-Fructose 6-phosphate <=> Sedoheptulose 7-phosphate + D-Glyceraldehyde 3-phosphate. Sedoheptulose 7-phosphate + D-Glyceraldehyde 3-phosphate <=> D-Erythrose 4-phosphate + D-Fructose 6-phosphate (R08575, EC 2.2.1.2). Catalysed by transaldolase: tal (JZK55_05250).
Step 3: Sedoheptulose 7-phosphate + D-Glyceraldehyde 3-phosphate <=> D-Ribose 5-phosphate + D-Xylulose 5-phosphate (R01641, EC 2.2.1.1). Catalysed by transketolase: JZK55_00130, JZK55_00140.
Step 4: D-Xylulose 5-phosphate <=> D-Ribulose 5-phosphate. D-Ribulose 5-phosphate <=> D-Xylulose 5-phosphate (R01529, EC 5.1.3.1). Catalysed by ribulose-phosphate 3-epimerase: rpe (JZK55_18890).
Step 5: D-Ribulose 5-phosphate <=> D-Ribose 5-phosphate. D-Ribose 5-phosphate <=> D-Ribulose 5-phosphate (R01056, EC 5.3.1.6). Catalysed by ribose 5-phosphate isomerase B: rpiB (JZK55_05640).

Reaction sequence 2 (genes listed for only part of it):
Step 1: beta-D-Glucose 6-phosphate => D-Glucono-1,5-lactone 6-phosphate. Reaction R02736 or R10907. No gene is listed for this step.
Step 2: D-Glucono-1,5-lactone 6-phosphate => 6-Phospho-D-gluconate. Reaction R02035. No gene is listed for this step.
Step 3: 6-Phospho-D-gluconate => D-Ribulose 5-phosphate. Reaction R01528 or R10221. No gene is listed for this step.
Step 4: D-Ribulose 5-phosphate <=> D-Xylulose 5-phosphate. Reaction R01529 (rpe), as in step 4 of reaction sequence 1.
Step 5: From the product of step 3: D-Ribulose 5-phosphate <=> D-Ribose 5-phosphate. Reaction R01056 (rpiB), as in step 5 of reaction sequence 1.
Step 6: D-Ribose 5-phosphate + D-Xylulose 5-phosphate <=> Sedoheptulose 7-phosphate + D-Glyceraldehyde 3-phosphate. Reaction R01641 (JZK55_00130, JZK55_00140), as in step 3 of reaction sequence 1.
Step 7: Sedoheptulose 7-phosphate + D-Glyceraldehyde 3-phosphate <=> D-Erythrose 4-phosphate + D-Fructose 6-phosphate. Reaction R08575 (tal), as in step 2 of reaction sequence 1.
Step 8: D-Erythrose 4-phosphate + D-Xylulose 5-phosphate <=> D-Fructose 6-phosphate + D-Glyceraldehyde 3-phosphate. Reaction R01067 (JZK55_00130, JZK55_00140), as in step 1 of reaction sequence 1.
Step 9: D-Fructose 6-phosphate <=> alpha-D-Glucose 6-phosphate. alpha-D-Glucose 6-phosphate <=> D-Fructose 6-phosphate (R13199, EC 5.3.1.9). Catalysed by glucose-6-phosphate isomerase: pgi (JZK55_20640).
Step 10: alpha-D-Glucose 6-phosphate <=> beta-D-Glucose 6-phosphate (R02739, EC 5.3.1.9). Catalysed by glucose-6-phosphate isomerase: pgi.

Reaction sequence 3 (genes listed for only part of it):
Step 1: D-Ribulose 5-phosphate + Formaldehyde <=> D-arabino-Hex-3-ulose 6-phosphate. Reaction R05338. No gene is listed for this step.
Step 2: D-arabino-Hex-3-ulose 6-phosphate <=> D-Fructose 6-phosphate. Reaction R05339. No gene is listed for this step.
Step 3: D-Fructose 6-phosphate => D-Fructose 1,6-bisphosphate. ATP + D-Fructose 6-phosphate <=> ADP + D-Fructose 1,6-bisphosphate (R00756, EC 2.7.1.11). Catalysed by 6-phosphofructokinase 1: pfk-1_1 (JZK55_11110); ATP-dependent phosphofructokinase / diphosphate-dependent phosphofructokinase: pfp (JZK55_01570), pfk-1_2 (JZK55_21370).
Step 4: D-Fructose 1,6-bisphosphate <=> D-Glyceraldehyde 3-phosphate. D-Fructose 1,6-bisphosphate <=> Glycerone phosphate + D-Glyceraldehyde 3-phosphate (R01068, EC 4.1.2.13). Catalysed by fructose-bisphosphate aldolase, class II: JZK55_01580.

Further reactions:
D-Ribose 5-phosphate <=> 5-Phospho-alpha-D-ribose 1-diphosphate. ATP + D-Ribose 5-phosphate <=> AMP + 5-Phospho-alpha-D-ribose 1-diphosphate (R01049, EC 2.7.6.1). Catalysed by ribose-phosphate pyrophosphokinase: prs (JZK55_12980).
D-Glyceraldehyde => D-Glycerate. D-Glyceraldehyde + H2O + Oxidized ferredoxin <=> D-Glycerate + H+ + Reduced ferredoxin (R08571, EC 1.2.7.5). Catalysed by aldehyde:ferredoxin oxidoreductase: JZK55_09120.
D-Fructose 6-phosphate <=> D-Fructose 1,6-bisphosphate. Diphosphate + D-Fructose 6-phosphate <=> Orthophosphate + D-Fructose 1,6-bisphosphate (R00764, EC 2.7.1.90). Catalysed by ATP-dependent phosphofructokinase / diphosphate-dependent phosphofructokinase: pfp, pfk-1_2.
alpha-D-Glucose 6-phosphate <=> beta-D-Fructose 6-phosphate (R02740, EC 5.3.1.9). Catalysed by glucose-6-phosphate isomerase: pgi.
D-Glycerate => 2-Phospho-D-glycerate. D-Glycerate + ATP <=> 2-Phospho-D-glycerate + ADP (R08572, EC 2.7.1.165). Catalysed by glycerate 2-kinase: JZK55_03520.
2-Deoxy-D-ribose 5-phosphate <=> D-Glyceraldehyde 3-phosphate. 2-Deoxy-D-ribose 5-phosphate <=> D-Glyceraldehyde 3-phosphate + Acetaldehyde (R01066, EC 4.1.2.4). Catalysed by deoxyribose-phosphate aldolase: JZK55_01510.

The pathway described above: Pentose phosphate pathway - Dissulfurispira thermophila
KEGG pathway dtp00030
Class: Metabolism > Carbohydrate metabolism

Modules complete in this genome:
PRPP biosynthesis, ribose-5P => PRPP (M00005)
Pentose phosphate pathway, non-oxidative phase, fructose-6P => ribose-5P (M00007)
